Organism: Anaerococcus obesiensis. Proteins placed by automatic annotation (unreviewed entries).

Other members. Genes: argR (I6H46_08620, A0A7T7UTP4)

Pathway: L-arginine biosynthesis (amino-acid biosynthesis) in Anaerococcus obesiensis.
